Organism: Natronorubrum bangense JCM 10635. Proteins placed by automatic annotation (unreviewed entries).

Member: GTP cyclohydrolase IV (EC 3.5.4.39). Genes: mptA (C494_04221, L9WNM3)
  GTP + H2O = 7,8-dihydroneopterin 2',3'-cyclic phosphate + formate + diphosphate + H(+) [RHEA:25860]
Member: beta-ribofuranosylphenol 5'-phosphate synthase (EC 2.4.2.54). Genes: C494_17688 (L9W3S2)
  5-phospho-alpha-D-ribose 1-diphosphate + 4-hydroxybenzoate + H(+) = 4-(beta-D-ribofuranosyl)phenol 5'-phosphate + CO2 + diphosphate [RHEA:48556]

Pathway: 5,6,7,8-tetrahydromethanopterin biosynthesis (cofactor biosynthesis) in Natronorubrum bangense JCM 10635.
